Prenyl protein-specific endoprotease 2 (CAAX prenyl protease 2, Sras, UniProt Q9U1H8)

Organism: Drosophila melanogaster
Cofactors: Zinc (II) ion
EC: 3.4.22.-

Reactions catalysed
S-Farnesyl protein + Water <=> Protein C-terminal S-farnesyl-L-cysteine + Peptide

Function
Proteolytically removes the C-terminal three residues of farnesylated and geranylated proteins.